Organism: Natronobeatus ordinarius WLHSJ27, genome GCF_024362485.1 (Euryarchaeota); 6 of 10 orthologous groups of one pathway present.

- AcoB, Pyruvate/2-oxoglutarate/acetoin dehydrogenase complex, dehydrogenase (E1) component, beta subunit (COG0022; EC 1.2.4.1): NMQ09_RS01010 (WP_255192597.1, 328 aa), NMQ09_RS04915 (WP_255193329.1, 344 aa), NMQ09_RS12310 (WP_255190876.1, 330 aa)
- AceF, Pyruvate/2-oxoglutarate dehydrogenase complex, dihydrolipoamide acyltransferase (E2) component (COG0508; EC 2.3.1.12): NMQ09_RS00295 (WP_255192467.1, 256 aa), NMQ09_RS01005 (WP_255192596.1, 514 aa), NMQ09_RS04910 (WP_255193328.1, 85 aa), NMQ09_RS14485 (WP_255191291.1, 603 aa)
- PorA, Pyruvate:ferredoxin oxidoreductase or related 2-oxoacid:ferredoxin oxidoreductase, alpha subunit (COG0674; EC 1.2.7.1): NMQ09_RS08500 (WP_255194162.1, 584 aa), NMQ09_RS12825 (WP_255190975.1, 635 aa)
- PorB, Pyruvate:ferredoxin oxidoreductase or related 2-oxoacid:ferredoxin oxidoreductase, beta subunit (COG1013; EC 1.2.7.1): NMQ09_RS08495 (WP_255194161.1, 287 aa), NMQ09_RS12830 (WP_255190976.1, 311 aa)
- PorG, Pyruvate:ferredoxin oxidoreductase or related 2-oxoacid:ferredoxin oxidoreductase, gamma subunit (COG1014; EC 1.2.7.1): NMQ09_RS08500 (WP_255194162.1, 584 aa), NMQ09_RS12825 (WP_255190975.1, 635 aa)
- AcoA, TPP-dependent pyruvate or acetoin dehydrogenase subunit alpha (COG1071; EC 1.2.4.1): NMQ09_RS01015 (WP_255192598.1, 369 aa), NMQ09_RS04920 (WP_255194555.1, 339 aa), NMQ09_RS09270 (WP_255194301.1, 379 aa), NMQ09_RS12305 (WP_255190875.1, 378 aa)
Not found in this genome: PorD (COG1144), PflD (COG1882), AceE (COG2609), PDC1 (COG3961)

Pathway or system: Pyruvate oxidation.
